Protoheme biosynthesis in Rhizoctonia solani AG-1 IA

Class: Porphyrin-containing compound metabolism. Proteins placed by automatic annotation (unreviewed entries).

Sub-pathway: protoheme from protoporphyrin-IX
Step 1 of 1: protoporphyrin ferrochelatase (EC 4.98.1.1). Genes: AG1IA_03279 (L8WX79)
  heme b + 2 H(+) = protoporphyrin IX + Fe(2+) [RHEA:22584]
